Myo-inositol degradation into D-glucuronate in Talaromyces marneffei ATCC 18224

Class: Polyol metabolism. Proteins placed by automatic annotation (unreviewed entries).

Sub-pathway: D-glucuronate from myo-inositol
Step 1 of 1: inositol oxygenase (EC 1.13.99.1). Genes: PMAA_047460 (B6QP13)
  myo-inositol + O2 = D-glucuronate + H2O + H(+) [RHEA:23696]
